Organism: Homo sapiens

Components:
1. TXLNA (Alpha-taxilin, UniProt P40222)
2. METAP1 (Methionine aminopeptidase 1, UniProt P53582)
3. BTF3L4 (Transcription factor BTF3 homolog 4, UniProt Q96K17)
4. TXLNG (Gamma-taxilin, UniProt Q9NUQ3)

Evidence: machine learning method evidence used in automatic assertion (ECO:0008004)

Complex: Predicted complex BTF3L4-METAP1-TXLNA-TXLNG
Complex Portal accession: CPX-26181